A KEGG organism pathway
Organism: Pseudomonas syringae pv. tomato DC3000 (Prokaryotes > Bacteria > other Gammaproteobacteria > Pseudomonas)
Projected from a reference pathway through KEGG orthologs, so not all of it need apply to this organism.

Reactions:
* sn-Glycerol 3-phosphate => 1-Acyl-sn-glycerol 3-phosphate. sn-Glycerol 3-phosphate + Acyl-CoA <=> 1-Acyl-sn-glycerol 3-phosphate + CoA (R00851, EC 2.3.1.15). Catalysed by glycerol-3-phosphate O-acyltransferase: plsB (PSPTO_1520).
* 1-Acyl-sn-glycerol 3-phosphate => Phosphatidate. Phosphatidate + CoA <=> 1-Acyl-sn-glycerol 3-phosphate + Acyl-CoA (R02241, EC 2.3.1.51). Catalysed by 1-acyl-sn-glycerol-3-phosphate acyltransferase: PSPTO_0187.
* Glycerol => sn-Glycerol 3-phosphate. ATP + Glycerol <=> ADP + sn-Glycerol 3-phosphate (R00847, EC 2.7.1.30). Catalysed by glycerol kinase: glpK (PSPTO_4168), PSPTO_2403.
* Acyl phosphate + sn-Glycerol 3-phosphate => 1-Acyl-sn-glycerol 3-phosphate. Acyl phosphate + sn-Glycerol 3-phosphate <=> 1-Acyl-sn-glycerol 3-phosphate + Orthophosphate (R12241, EC 2.3.1.275). Catalysed by acyl phosphate:glycerol-3-phosphate acyltransferase: PSPTO_0541.
* 1,2-Diacyl-sn-glycerol => Phosphatidate. ATP + 1,2-Diacyl-sn-glycerol <=> ADP + Phosphatidate (R02240, EC 2.7.1.107). Catalysed by diacylglycerol kinase (ATP): dgkA (PSPTO_4026).
* Glycerone => Glycerone phosphate. Phosphoenolpyruvate + Glycerone <=> Pyruvate + Glycerone phosphate (R01012, EC 2.7.1.121). Catalysed by phosphoenolpyruvate---glycerone phosphotransferase subunit DhaL: PSPTO_2826.
* D-Glyceraldehyde <=> D-Glycerate. D-Glyceraldehyde + NAD+ + H2O <=> D-Glycerate + NADH + H+ (R01752, EC 1.2.1.3). Catalysed by aldehyde dehydrogenase (NAD+): PSPTO_3644, PSPTO_1881.
* D-Glycerate => 2-Phospho-D-glycerate. D-Glycerate + ATP <=> 2-Phospho-D-glycerate + ADP (R08572, EC 2.7.1.165). Catalysed by glycerate 2-kinase: glxK (PSPTO_3280).
* Glycerol <=> D-Glyceraldehyde. Glycerol + NADP+ <=> D-Glyceraldehyde + NADPH + H+ (R01041, EC 1.1.1.2). Catalysed by alcohol dehydrogenase (NADP+): PSPTO_2697, PSPTO_2182.
* Acyl-[acyl-carrier protein] => Acyl phosphate. Acyl-[acyl-carrier protein] + Orthophosphate <=> Acyl phosphate + Acyl-carrier protein (R12240, EC 2.3.1.274). Catalysed by phosphate acyltransferase: plsX (PSPTO_3834).

Compounds on the reference map, across all species:
UDP-glucose; Acyl-CoA; sn-Glycerol 3-phosphate; Propanoyl-CoA; Glycerone phosphate; Glycerol; Fatty acid; Glycerone; 3-Phospho-D-glycerate; D-Glycerate; Phosphatidate; Triacylglycerol; Propanal; D-Glyceraldehyde; Propane-1,2-diol; 1,2-Diacyl-sn-glycerol; 1-Acyl-sn-glycerol 3-phosphate; 3-Hydroxypropanal; 1-Acylglycerol; Propane-1,3-diol; 1,2-Diacyl-3-beta-D-galactosyl-sn-glycerol; 3-D-Glucosyl-1,2-diacylglycerol; 2-Acyl-3-O-(beta-D-galactosyl)-sn-glycerol; 1,2-Diacyl-3-[3-(alpha-D-N-acetylneuraminyl)-beta-D-galactosyl]-sn-glycerol; 3-beta-D-Galactosyl-sn-glycerol; Propane-1-ol; Lactaldehyde; Digalactosyl-diacylglycerol; Acyl1-monogalactosyl-diacylglycerol; Diglucosyldiacylglycerol; Glycerophosphoglycoglycerolipid; UDP-6-sulfoquinovose; Sulfoquinovosyldiacylglycerol

The pathway described above: Glycerolipid metabolism - Pseudomonas syringae pv. tomato DC3000
KEGG pathway pst00561
Class: Metabolism > Lipid metabolism
